Reactions with no subsystem in Paeniclostridium sordellii SSCC42239
Subsystem of AGORA2 Paeniclostridium sordellii SSCC42239, a genome-scale metabolic model of Paeniclostridium sordellii SSCC42239, version 2.01. It holds 1 reaction.

reaction | equation | compartment | EC | gene rule | PMID
bio1 | 0.0030965 10-Formyltetrahydrofolate + 0.0030965 2-Demethylmenaquinone 8 + 0.0030965 5-Methyltetrahydrofolate + 0.0030965 acyl carrier protein + 0.025011 Peptidoglycan polymer (n subunits) + 0.0030965 Adenosylcobalamin + 0.42793 L-alanine + 0.0030965 S-Adenosyl-L-methionine + 0.2467 L-arginine + 0.20083 L-asparagine + 0.20083 L-aspartate + 40.1102 ATP + 0.0030965 calcium(2+) + 0.0030965 Chloride + 0.010648 cardiolipin (tetraoctadecanoyl, n-C18:0) + 0.010648 cardiolipin (14-methyl-hexadecanoyl, anteiso-C17) + 0.010648 cardiolipin (15-methyl-hexadecanoyl, iso-C17) + 0.0030965 CoA + 0.0030965 Co2+ + 0.084104 CTP + 0.0030965 Cu2+ + 0.076147 L-cysteine + 0.023287 dATP + 0.0087618 dCTP + 0.0087618 dGTP + DNA replication + 0.023287 dTTP + 0.0030965 FAD + 0.0030965 Fe2+ + 0.0030965 Fe3+ + 0.21909 L-glutamine + 0.21909 L-glutamate + 0.50987 Glycine + 0.001806 glycerol teichoic acid (n=45), linked, unsubstituted + 0.001806 glycerol teichoic acid (n=45), linked, D-ala substituted + 0.001806 glycerol teichoic acid (n=45), linked, glucose substituted + 0.0030965 Reduced glutathione + 0.13541 GTP + 35.5403 H2O + 0.079264 L-histidine + 0.2418 L-isoleucine + 0.0030965 potassium + 0.37539 L-leucine + 0.28544 L-lysine + 0.1278 L-methionine + 0.0030965 magnesium + 0.0030965 Mn2+ + 0.0030965 Menaquinone 8 + 0.0030965 NAD+ + 0.0030965 NADP+ + 0.010648 phosphatidylethanolamine (dioctadecanoyl, n-C18:0) + 0.010648 Phosphatidylethanolamine (14-methyl-hexadecanoyl, anteiso-C17) + 0.010648 Phosphatidylethanolamine (15-methyl-hexadecanoyl, iso-C17) + 0.010648 Phosphatidylglycerol (dioctadecanoyl, n-C18:0) + 0.010648 Phosphatidylglycerol (14-methyl-hexadecanoyl, anteiso-C17) + 0.010648 Phosphatidylglycerol (15-methyl-hexadecanoyl, iso-C17) + 0.15452 L-phenylalanine + 0.0030965 Protoheme + 0.18435 L-proline + Protein biosynthesis + 0.0030965 Putrescine + 0.0030965 Pyridoxal 5-phosphate + 0.0030965 Ubiquinone-8 + 0.0030965 Riboflavin + RNA transcription + 0.17946 L-serine + 0.0030965 Siroheme + 0.0030965 sulfate + 0.0030965 Spermidine + 0.001885 minor teichoic acid (acetylgalactosamine glucose phosphate, n=30) + 0.001806 teichuronic acid (GlcA + GalNac, 45 repeating unit) + 0.0030965 5,6,7,8-Tetrahydrofolate + 0.0030965 Thiamine diphosphate + 0.21107 L-threonine + 0.047202 L-tryptophan + 0.12068 L-tyrosine + 0.025011 Undecaprenyl diphosphate + 0.001806 UDP-D-glucuronate + 0.090832 UTP + 0.35223 L-valine + 0.0030965 Zinc => 0.025011 Peptidoglycan polymer (n-1 subunits) + 40 ADP + 0.0030965 apoprotein + Produced biomass + 0.0030965 Cobinamide + 0.0030965 5,6-Dimethylbenzimidazole + 40 H+ + 39.9969 phosphate + 0.48462 Diphosphate | cytoplasm | - | - | -